EMBL GEMs Oceanobacillus oncorhynchi Oc5, a genome-scale metabolic model of Oceanobacillus oncorhynchi Oc5: subsystems with one or two reactions
The model file names no subsystems; reactions are grouped by the subsystem or pathway that their identifiers have in BiGG, VMH, KEGG or MetaCyc, so a group may be only a fragment of its pathway.

1 2 Propanediol Catabolism
1. R Propane 1 2 diol dehydratase
   (R)-Propane-1,2-diol => H2O + Propanal  (cytosol)
2. Methylmalonate-semialdehyde dehydrogenase (propanol), EC 1.2.1.87
   CoA + NAD+ + Propanal <=> H+ + NADH + Propanoyl-CoA  (cytosol)
   Genes: WP_042531289.1 or WP_042531759.1

Ubiquinone and other terpenoid-quinone biosynthesis
1. 2 succinyl 6 hydroxy 2 4 cyclohexadiene 1 carboxylate synthase, EC 2.2.1.9, 2.5.1.64, 4.1.1.71
   2-Oxoglutarate + H+ + Isochorismate => 2-Succinyl-6-hydroxy-2,4-cyclohexadiene-1-carboxylate + CO2 + Pyruvate  (cytosol)
   Genes: WP_042530689.1

Benzoate degradation
1. 3-oxoadipyl-CoA thiolase, EC 2.3.1.174
   CoA + 3-Oxoadipyl-CoA => Acetyl-CoA + Succinyl-CoA  (cytosol)
   Genes: WP_042529969.1

Urea cycle and metabolism of amino groups
1. 4-Aminobutyraldehyde:NAD+ oxidoreductase, EC 1.2.1.3
   4-Aminobutanal + H2O + NADP+ => 4-Aminobutanoate + 2 H+ + NADPH  (cytosol)
   Genes: WP_042530156.1

Tyrosine metabolism
1. 5 carboxymethyl 2 hydroxymuconate delta isomerase, EC 5.3.3.10
   5-Carboxymethyl-2-hydroxymuconate => 5-Carboxy-2-oxohept-3-enedioate  (cytosol)
2. 2-hydroxyhepta-2,4-diene-1,7-dioate isomerase
   2-Hydroxyhepta-2-4-dienedioate <=> 2-Oxohept-3-ene-1,7-dioate  (cytosol)
   Genes: WP_042530402.1 or WP_042532601.1 or WP_042533598.1

Alternate Carbon, Butanediol Metabolism
1. Acetoin dehydrogenase
   CoA + NAD+ + R Acetoin => Acetaldehyde + Acetyl-CoA + H+ + NADH  (cytosol)
   Genes: WP_042535494.1 and WP_042535495.1 and WP_042535496.1

Pyruvate Met
1. Acylphosphatase (2), EC 3.6.1.7
   Acetyl phosphate + H2O => Acetate + H+ + Phosphate  (cytosol)
   Genes: WP_042534065.1

Nucleotides
1. Adenylate kinase (d form)
   DAMP + DATP <=> 2 DADP  (cytosol)
   Genes: WP_042530822.1
2. Sulfate adenylyltransferase, EC 2.7.7.4
   ATP + H+ + Sulfate => Adenosine 5'-phosphosulfate + Diphosphate  (cytosol)
   Genes: WP_042530573.1 or WP_042533625.1

Purine metabolism (De novo)
1. Phosphoribosylaminoimidazole carboxylase  ATP dependent
   5-amino-1-(5-phospho-D-ribosyl)imidazole + ATP + CO2 + H2O => 5-amino-1-(5-phospho-D-ribosyl)imidazole-4-carboxylate + ADP + 2 H+ + Phosphate  (cytosol)
   Genes: WP_042533010.1 and WP_042533012.1

Stickland Reaction
1. D-alanine transaminase, EC 2.6.1.21
   2-Oxoglutarate + D-Alanine <=> D-Glutamate + Pyruvate  (cytosol)
   Genes: WP_042533752.1

Redox Metabolism
1. Aldehyde dehydrogenase  formaldehyde  NAD, EC 1.2.1.46
   Formaldehyde + H2O + NAD+ => Formate + 2 H+ + NADH  (cytosol)
   Genes: WP_042531168.1

Phenylalanine, tyrosine and tryptophan biosynthesis
1. Anthranilate synthase 2, EC 4.1.3.27
   Chorismate + Ammonium => Anthranilate + H+ + H2O + Pyruvate  (cytosol)
   Genes: WP_042532187.1 and WP_042532188.1

Glycine, serine and threonine metabolism
1. Betaine-aldehyde dehydrogenase, EC 1.2.1.8
   Betaine aldehyde + H2O + NAD+ => Glycine betaine + 2 H+ + NADH  (cytosol)
   Genes: WP_042532484.1
2. Glycine-cleavage complex, EC 1.4.4.2
   Glycine + H+ + Lipoylprotein => CO2 + S Aminomethyldihydrolipoylprotein  (cytosol)
   Genes: WP_042534743.1 and WP_042534745.1

Other function
1. Choline dehydrogenase  FAD dependent, EC 1.1.99.1
   Choline + FAD => Betaine aldehyde + FADH2  (cytosol)
   Genes: WP_042532486.1

Other Amino Acid Metabolism
1. D amino acid oxidase, EC 1.4.3.3
   D-Alanine + H2O + O2 => Hydrogen peroxide + Ammonium + Pyruvate  (cytosol)
   Genes: WP_084612885.1
2. G glutamyltransferase, EC 2.3.2.2
   L-Alanine + Reduced glutathione => Cys-Gly + 5 L Glutamyl L alanine  (cytosol)
   Genes: WP_084612969.1

Secondary transporters
1. 2-dehydro-3-deoxy-D-gluconate transport via proton symport, reversible
   2-Dehydro-3-deoxy-D-gluconate [extracellular space] + H+ [extracellular space] <=> 2-Dehydro-3-deoxy-D-gluconate [cytosol] + H+ [cytosol]
   Genes: WP_042532461.1
2. D sorbitol transport in via proton symport
   H+ [extracellular space] + D-Sorbitol [extracellular space] => H+ [cytosol] + D-Sorbitol [cytosol]

Folate biosynthesis
1. Dihydroneopterin aldolase
   Dihydroneopterin => Glycolaldehyde + 2 Amino 4 hydroxy 6 hydroxymethyl 7 8 dihydropteridine  (cytosol)
   Genes: WP_042528552.1
2. Dihydropteroate synthase
   4-Aminobenzoate + 2 Amino 4 hydroxy 6 hydroxymethyl 7 8 dihydropteridine => Dihydropteroate + H2O  (cytosol)
   Genes: WP_042528553.1

Phenylacetyl-CoA pathway
1. 1,2-Dihydroxy-1,2-dihydrophenylacetyl-CoA Hydratase/Isomerase/Ketothiolase complex
   CoA + 2 H2O + 1,2-Dihydroxy-1,2-dihydrophenylacetyl-CoA => (3S)-3-Hydroxyadipyl-CoA + Acetyl-CoA + H+ + H2  (cytosol)
   Genes: WP_042529969.1 and WP_042529975.1 and WP_042532614.1

Riboflavin metabolism
1. GTP cyclohydrolase II
   GTP + 3 H2O => Formate + 2 H+ + Diphosphate + 2 5 Diamino 6 hydroxy 4 5 phosphoribosylamino pyrimidine  (cytosol)
   Genes: WP_042531256.1
2. Diaminohydroxyphosphoribosylaminopyrimidine deaminase
   H+ + H2O + 2 5 Diamino 6 hydroxy 4 5 phosphoribosylamino pyrimidine => 5-Amino-6-(5'-phosphoribosylamino)uracil + Ammonium  (cytosol)
   Genes: WP_042531251.1

Cellulose Metabolism
1. Endoglucanase (beta-1,4 glc) (extracellular)
   124 H2O + Celluose (n=500 repeating units, beta-1,4 glc) => 125 Cellulose (n=4 repeating units)  (extracellular space)
   Genes: WP_052485064.1

Fatty Acid Metabolism
1. Fatty acid oxidation (n-C16:0)
   ATP + 8 CoA + 7 FAD + 7 H2O + Hexadecanoate (n-C16:0) + 7 NAD+ => 8 Acetyl-CoA + AMP + 7 FADH2 + 7 H+ + 7 NADH + Diphosphate  (cytosol)
2. Fatty acid oxidation (octadecanoate)
   ATP + 9 CoA + 8 FAD + 8 H2O + 8 NAD+ + Octadecanoate (n-C18:0) => 9 Acetyl-CoA + AMP + 8 FADH2 + 8 H+ + 8 NADH + Diphosphate  (cytosol)

Fructose and mannose metabolism
1. D Fructose 1 phosphate D glyceraldehyde 3 phosphate lyase, EC 4.1.2.13
   D-Fructose 1-phosphate <=> Dihydroxyacetone phosphate + D-Glyceraldehyde  (cytosol)
   Genes: WP_042529460.1 or WP_042531749.1
2. D sorbitol dehydrogenase  D fructose producing, EC 1.1.1.15
   NAD+ + D-Sorbitol => D-Fructose + H+ + NADH  (cytosol)
   Genes: WP_042529857.1 or WP_042529859.1 or WP_042534045.1

Energy Metabolism
1. Quinon:iron(III) oxidoreductase
   2 Fe3+ [extracellular space] + Ubiquinol [cytosol] => 2 Fe2+ [extracellular space] + 2 H+ [extracellular space] + Ubiquinone [cytosol]
2. Ferredoxin NADPH linked hydrogenase
   2 H2 + NADP+ + Ferredoxin (oxidized form 4:2) <=> 3 H+ + NADPH + Ferredoxin (reduced form 4:2)  (cytosol)

Glycolysis
1. GADktpp, EC 1.1.99.3
   FAD [cytosol] + D-Gluconate [periplasm] <=> FADH2 [cytosol] + 2-Dehydro-D-gluconate [periplasm]

One carbon pool by folate
1. Glycine cleavage complex, EC 2.1.2.10
   5,6,7,8-Tetrahydrofolate + S Aminomethyldihydrolipoylprotein => 5,10-Methylenetetrahydrofolate + Ammonium + Dihydrolipolprotein  (cytosol)
   Genes: WP_042534747.1

Membrane Metabolism
1. GGLUCT2
   5 L Glutamyl L alanine => L-Alanine + 5-Oxoproline  (cytosol)

Glutathione metabolism
1. Glutathione peridoxase, EC 1.11.1.9
   2 Reduced glutathione + Hydrogen peroxide => Oxidized glutathione + 2 H2O  (cytosol)
   Genes: WP_042532312.1
2. 5-Oxoproline amidohydrolase (ATP-hydrolysing) (ir), EC 3.5.2.9
   ATP + 2 H2O + 5-Oxoproline => ADP + L-Glutamate + H+ + Phosphate  (cytosol)
   Genes: WP_042531158.1 or WP_042531160.1

Terpenoid backbone biosynthesis
1. Hydroxymethylglutaryl-CoA lyase, EC 4.1.3.4
   Hydroxymethylglutaryl CoA => Acetoacetate + Acetyl-CoA  (cytosol)
   Genes: WP_042534563.1 or WP_052484992.1

Citrate cycle (TCA cycle)
1. Isocitrate dehydrogenase (NAD), EC 1.1.1.41
   Isocitrate + NAD+ <=> 2-Oxoglutarate + CO2 + NADH  (cytosol)
   Genes: WP_042532384.1

Channel-type facilitator
1. Potassium transport out via proton antiport
   Potassium [cytosol] + H+ [extracellular space] => H+ [cytosol] + Potassium [extracellular space]
   Genes: WP_042529235.1 or WP_042529239.1 or WP_042529241.1 or WP_042534885.1 or WP_042536329.1 or WP_084612812.1

Inositol phosphate metabolism
1. Myo Inositol 1 phosphate synthase, EC 5.5.1.4
   D-Glucose 6-phosphate => 1D-myo-Inositol 1-phosphate  (cytosol)

Inositol Metabolism
1. Methylmalonate-semialdehyde dehydrogenase (malonic semialdehyde), EC 1.2.1.27
   CoA + Malonate semialdehyde + NAD+ => Acetyl-CoA + CO2 + NADH  (cytosol)
   Genes: WP_042531289.1 or WP_042531759.1

Mannitol Metabolism
1. Mannitol dehydrogenase (fructose), EC 1.1.1.67
   NAD+ + D-Mannitol => D-Fructose + H+ + NADH  (cytosol)
   Genes: WP_042528885.1
2. Mannitol dehydrogenase, EC 1.1.1.255
   NAD+ + D-Mannitol <=> H+ + D-Mannose + NADH  (cytosol)
   Genes: WP_042528885.1

Nicotinate and nicotinamide metabolism
1. NAPRTase, EC 2.4.2.11
   H+ + Nicotinate + 5-Phospho-alpha-D-ribose 1-diphosphate => Nicotinate D-ribonucleotide + Diphosphate  (cytosol)
   Genes: WP_042531868.1

Other
1. Ammomnium proton dissociation
   H+ + Ammonia <=> Ammonium  (cytosol)
   Genes: none (spontaneous)

Biomass and maintenance functions
1. Nucleoside-triphosphatase (ATP), EC 3.6.4.9
   ATP + H2O => ADP + H+ + Phosphate  (cytosol)
   Genes: WP_042528556.1 or WP_042534848.1 or WP_042535112.1
2. ATP maintenance requirement, EC 3.6.1.15, 3.6.1.3, 3.6.1.5
   ATP + H2O => ADP + H+ + Phosphate  (cytosol)
   Genes: none (spontaneous)

Phenylalanine metabolism
1. Phenylacetyl-CoA oxygenase/reductase
   H2 + O2 + Phenylacetyl-CoA => 1,2-Dihydroxy-1,2-dihydrophenylacetyl-CoA  (cytosol)

Respiration
1. Polyphosphate kinase
   ATP + Diphosphate => ADP + Inorganic triphosphate  (cytosol)
   Genes: WP_042529922.1

Calvin cycle/Pentose phosphate pathway
1. Phosphoribulokinase, EC 2.7.1.19
   ATP + D-Ribulose 5-phosphate => ADP + H+ + D-Ribulose 1,5-bisphosphate  (cytosol)
   Genes: WP_042531796.1

Vitamin B6 metabolism
1. Pyridoxine oxidase, EC 1.4.3.5
   O2 + Pyridoxine => Hydrogen peroxide + Pyridoxal  (cytosol)

Raffinose Metabolism
1. Raffinose hydrolyzing enzyme, EC 3.2.1.26
   H2O + Raffinose => D-Fructose + Melibiose  (cytosol)
   Genes: WP_042529122.1

Carbon fixation
1. Ribulose-bisphosphate carboxylase, EC 4.1.1.39
   O2 + D-Ribulose 1,5-bisphosphate => 2-Phosphoglycolate + 3-Phospho-D-glycerate + 2 H+  (cytosol)

Pentose and glucuronate interconversions
1. Ribitol transport in via proton symporter
   H+ [extracellular space] + Ribitol [extracellular space] => H+ [cytosol] + Ribitol [cytosol]
2. Ribitol dehydrogenase, EC 1.1.1.56
   NAD+ + Ribitol <=> H+ + NADH + D-Ribulose  (cytosol)
   Genes: WP_042529641.1 or WP_042534246.1

Alanine, aspartate and glutamate metabolism
1. Serine-pyruvate aminotransferase, EC 2.6.1.51
   Pyruvate + L-Serine <=> L-Alanine + Hydroxypyruvate  (cytosol)
   Genes: WP_042530019.1

Oxidoreduction of electron transfer metabolites
1. Succinyl-coA reductase (NADPH), EC 1.2.1.76
   H+ + NADPH + Succinyl-CoA <=> CoA + NADP+ + Succinic semialdehyde  (cytosol)
   Genes: WP_042535531.1

SUCC transport
1. Succinate transport via ABC system
   ATP [cytosol] + H2O [cytosol] + Succinate [extracellular space] => ADP [cytosol] + H+ [cytosol] + Phosphate [cytosol] + Succinate [cytosol]
   Genes: WP_084612825.1

Cofactor and Prosthetic Group Metabolism
1. Hydrogen peroxide reductase (thioredoxin), EC 1.11.1.16
   Hydrogen peroxide + Reduced thioredoxin => 2 H2O + Oxidized thioredoxin  (cytosol)
   Genes: (WP_042533173.1 and WP_042534036.1) or (WP_042533175.1 and WP_042533447.1) or (WP_042533447.1 and WP_042534215.1) or (WP_042533447.1 and WP_042534434.1)

Glycine, serine, alanine, and threonine metabolism
1. L-allo-Threonine Aldolase, EC 4.1.2.5
   L-Allo-threonine => Acetaldehyde + Glycine  (cytosol)

Thiamine metabolism
1. Thiaminase, EC 3.5.99.2
   H2O + Thiamin => 4-Amino-5-hydroxymethyl-2-methylpyrimidine + 4-Methyl-5-(2-hydroxyethyl)-thiazole + H+  (cytosol)
   Genes: WP_042529150.1 or WP_042534046.1

Tryptophan metabolism
1. Tryptophan transaminase, EC 2.6.1.27
   2-Oxoglutarate + L-Tryptophan <=> L-Glutamate + Indolepyruvate  (cytosol)
   Genes: WP_042528717.1 or WP_042528975.1 or WP_042533992.1

UREA CYCLE
1. Urease, EC 3.5.1.5
   2 H+ + H2O + Urea => CO2 + 2 Ammonium  (cytosol)
   Genes: WP_042533484.1 and WP_042533486.1 and WP_042533488.1 and WP_042533490.1 and WP_042533492.1 and WP_042533493.1 and WP_042533494.1